# Cell cycle organisation > organellar DNA replication > genome stability maintenance > regulatory factor (MSH1)

Organism: Actinidia chinensis
Source: MapMan bin assignment (PLAZA 5.0)

Genes assigned to this bin (1):
- Actinidia27093

Identifier: 13.5.8.5
Parent bin: Cell cycle organisation > organellar DNA replication > genome stability maintenance
